Organism: Vibrio brasiliensis LMG 20546. Proteins placed by automatic annotation (unreviewed entries).

Member: glycerol-3-phosphate dehydrogenase [NAD(P)(+)] (EC 1.1.1.94); glycerol-3-phosphate dehydrogenase (NAD(+)) (EC 1.1.1.8). Genes: gpsA (VIBR0546_08777, E8LXX9)
  sn-glycerol 3-phosphate + NAD(+) = dihydroxyacetone phosphate + NADH + H(+) [RHEA:11092]
  sn-glycerol 3-phosphate + NADP(+) = dihydroxyacetone phosphate + NADPH + H(+) [RHEA:11096]

Pathway: glycerophospholipid metabolism (membrane lipid metabolism) in Vibrio brasiliensis LMG 20546.
